Pathway: Glycine, serine and threonine metabolism - Thiomicrolovo zhangzhouensis
KEGG pathway tzh00260
Organism: Thiomicrolovo zhangzhouensis (Prokaryotes > Bacteria > Campylobacterota > Thiomicrolovo)
Derived from the reference map by orthology, which does not show that the pathway is active here.
Only part of this genome's gene assignments is listed here.
Class: Metabolism > Amino acid metabolism

[Serine biosynthesis, glycerate-3P => serine (module M00020, partly present)]
Step 1: 3-Phospho-D-glycerate <=> 3-Phosphonooxypyruvate. 3-Phospho-D-glycerate + NAD+ <=> 3-Phosphonooxypyruvate + NADH + H+ (R01513, EC 1.1.1.95). Catalysed by D-3-phosphoglycerate dehydrogenase / 2-oxoglutarate reductase: serA (WCX18_04665).
Step 2: 3-Phosphonooxypyruvate <=> O-Phospho-L-serine. Reaction R04173.
Step 3: O-Phospho-L-serine => L-Serine. O-Phospho-L-serine + H2O <=> L-Serine + Orthophosphate (R00582, EC 3.1.3.3). Catalysed by phosphoserine phosphatase: serB (WCX18_03230).

[Further reactions]
- L-Homoserine => O-Phospho-L-homoserine. ATP + L-Homoserine <=> ADP + O-Phospho-L-homoserine (R01771, EC 2.7.1.39). Catalysed by homoserine kinase: thrB (WCX18_09445).
- O-Phospho-L-homoserine => L-Threonine. O-Phospho-L-homoserine + H2O <=> L-Threonine + Orthophosphate (R01466, EC 4.2.3.1). Catalysed by threonine synthase: thrC (WCX18_07145).
- L-Serine => Pyruvate. L-Serine <=> Pyruvate + Ammonia (R00220, EC 4.3.1.19). Catalysed by threonine dehydratase: ilvA (WCX18_04950).
- L-Allothreonine => L-2-Amino-3-oxobutanoic acid. L-Allothreonine + NADP+ <=> L-2-Amino-3-oxobutanoic acid + NADPH + H+ (R10851, EC 1.1.1.381). Catalysed by 3-hydroxy acid dehydrogenase / malonic semialdehyde reductase: WCX18_08135.
- L-Threonine => 2-Oxobutanoate. L-Threonine <=> 2-Oxobutanoate + Ammonia (R00996, EC 4.3.1.19). Catalysed by threonine dehydratase: ilvA.
- L-Serine => L-Tryptophan. L-Serine + Indoleglycerol phosphate <=> L-Tryptophan + D-Glyceraldehyde 3-phosphate + H2O (R02722, EC 4.2.1.20). Catalysed by tryptophan synthase alpha chain: trpA (WCX18_10405).
- 2-Phospho-D-glycerate <=> 3-Phospho-D-glycerate (R01518, EC 5.4.2.12). Catalysed by 2,3-bisphosphoglycerate-independent phosphoglycerate mutase: gpmI (WCX18_02195).
